2796361.3 (emmamglass/ProbioticsAndWomensHealth): Reactions with no subsystem
Organism: Kingella bonacorsii
106 reactions and 96 genes.
Gene identifiers with a prefix, such as koa:H3L93_12445, appear to be sequence matches in KEGG and can belong to other species.

reaction | equation | compartment | EC | gene rule | PMID
ATP:N-acetyl-D-glucosamine 1-phosphotransferase | N-Acetyl-beta-D-glucosamine + ATP <-> 2-acetamido-2-deoxy-1-O-phosphonato-alpha-D-glucopyranose + ADP + H+ | cytosol | 2.7.1.162 | koa:H3L93_12445 or aak:AA2016_0761 or mro:MROS_1678 | -
(S)-2-Aceto-2-hydroxybutanoate pyruvate-lyase (carboxylating) | 2-Oxobutyrate + 2-Hydroxyethyl-ThPP <-> 2-Aceto-2-hydroxybutanoate + TPP | cytosol | 2.2.1.6 | koa:H3L93_04975 or koa:H3L93_04980 or rub:GBA63_11955 | -
(S)-2-Acetolactate pyruvate-lyase (carboxylating) | 2-Hydroxyethyl-ThPP + Pyruvate <-> TPP + (2S)-2-hydroxy-2-methyl-3-oxobutanoate | cytosol | 2.2.1.6 | koa:H3L93_04975 or koa:H3L93_04980 or rub:GBA63_11955 | -
2-Acetolactate pyruvate-lyase (carboxylating) | Pyruvate + 2-Hydroxyethyl-ThPP <-> TPP + ALCTT | cytosol | 2.2.1.6 | koa:H3L93_04975 or koa:H3L93_04980 or rub:GBA63_11955 | -
glutathione-disulfide reductase | NADH + H+ + Oxidized glutathione <-> NAD + 2 GSH | cytosol | 1.8.1.7 | llm:llmg_2331 | -
Malate Oxidase | O2 + L-Malate -> H2O2 + Oxaloacetate | cytosol | 1.1.3.3 | koa:H3L93_00520 | -
CTP:tRNA cytidylyltransferase | tRNA with a 3' cytidine + CTP <-> tRNA with a 3' CC + PPi + H+ | cytosol | 2.7.7.72 | ote:Oter_0699 or bbat:Bdt_1797 or koa:H3L93_04075 | -
ATP:tRNA adenylyltransferase | tRNA with a 3' CC + ATP <-> tRNA with a 3' CCA end + PPi + H+ | cytosol | 2.7.7.72 | ote:Oter_0699 or bbat:Bdt_1797 or koa:H3L93_04075 | -
ATP:adenylylsulfate 3'-phosphotransferase | Adenylylselenate + ATP <-> 3'-Phosphoadenylylselenate + ADP + H+ | cytosol | 2.7.1.25 | lug:FPZ22_04235 or rpt:Rpal_0824 or brk:CWS35_01960 or agv:OJF2_67400 or pmob:HG718_01310 or sno:Snov_3279 | -
Cytochrome C Oxidase | 4 Cytochrome c2+ + O2 + 4 H+ <-> 4 Cytochrome c3+ + 2 H2O | cytosol | 1.7.2.1, 1.9.3.1 | ncv:NCAV_1585 or nzl:D0T92_02470 or woc:BA177_15550 or hhy:Halhy_4875 | -
Ferrocytochrome C Oxygen Oxidoreductase | 3 O2 + 12 H+ + 4 Cytochrome c2+ <-> 6 H2O + 4 Cytochrome c3+ | cytosol | - | - | -
dTDPglucose 4-epimerase | dTDPglucose <-> dTDP-galactose | cytosol | 5.1.3.2 | src:M271_02920 or bsol:FSW04_18620 or koa:H3L93_03205 | -
(FeFe)-hydrogenase | 2 Reducedferredoxin + 2 H+ <-> 2 Oxidizedferredoxin + H2 | cytosol | 1.12.7.2, 1.12.99.- | thg:TCELL_1277 or emi:Emin_1130 | -
2-oxoglutarate synthase | CO2 + H+ + Succinyl-CoA + Reducedferredoxin <-> CoA + 2-Oxoglutarate + Oxidizedferredoxin | cytosol | 1.2.7.3 | vdi:Vdis_2275 | -
E 4 Hydroxy 3 Methylbut 2 En 1 Yl Diphosphate Oxidized Ferredoxin Oxidoreductase Hydrating | 10 H+ + 5 2-C-methyl-D-erythritol2-4-cyclodiphosphate + 2 Reducedferredoxin <-> 5 H2O + 5 1-Hydroxy-2-methyl-2-butenyl 4-diphosphate + 2 Oxidizedferredoxin | cytosol | - | - | -
Zeta Carotene Hydrogen Donor Oxygen Oxidoreductase | Neurosporene + H2 -> zeta-Carotene | cytosol | - | pbh:AAW51_2467 | -
RXN-11289 | Isopentenyldiphosphate + DMAPP + H2 <-> PPi + 4 H+ + neryl diphosphate | cytosol | - | - | -
RXN-11280 | neryl diphosphate + 3 H+ <-> neryl cation + PPi | cytosol | - | - | -
RXN-11281 | neryl cation <-> alpha-terpinyl cation + H2 | cytosol | - | - | -
rxn41598_c | 40 H2O + 40 ATP + N2 + 12 Reduced-ferredoxins <-> 40 ADP + 40 Phosphate + 2 NH3 + 26 H+ + 3 H2 + 12 Oxidized-ferredoxins | cytosol | 1.18.6.2 | - | -
RXN-11287 | alpha-terpinyl cation <-> (-)-beta-Phellandrene + H+ | cytosol | - | - | -
R05617_c | 37 1-4-Dihydroxy-2-naphthoate + 14 Farnesylfarnesylgeraniol <-> 47 2dmmq7 + 27 CO2 + 14 PPi + 135 H+ | cytosol | - | koa:H3L93_00685 | -
3'(2'),5'-BISPHOSPHATE-NUCLEOTIDASE-RXN | H2O + Adenosine 3-5-bisphosphate -> Phosphate + AMP | cytosol | 3.1.3.7 | kst:KSMBR1_2007 or koa:H3L93_07435 or dat:HRM2_10850 | -
Glucose 6-Phosphate Dehydrogenase (G6P-A) | 6-O-phosphonato-alpha-D-glucopyranose + NADP <-> NADPH + H+ + 6-phospho-D-glucono-1-5-lactone | cytosol | 1.1.1.49 | koa:H3L93_11045 | -
Dihydrolipoamide Dehydrogenase | Dihydrolipoamide + NAD <-> Lipoamide + NADH + H+ | cytosol | 1.8.1.4 | koa:H3L93_04855 or koa:H3L93_09415 or koa:H3L93_02000 | -
PYRUVATEDECARB-RXN | Pyruvate + H+ + Lipoamide -> S-Acetyldihydrolipoamide + CO2 | cytosol | 1.2.4.1 | koa:H3L93_07565 | -
3-Methyl-2-Oxobutanoate:Lipoamide Oxidoreductase(Decarboxylating And Acceptor-2-Methylpropanoylating) | H+ + 3-Methyl-2-oxobutanoate + Lipoamide -> S-(2-Methylpropionyl)-dihydrolipoamide + CO2 | cytosol | 1.2.4.4 | sta:STHERM_c19760 | -
2-oxoisovalerate dehydrogenase, putative / 3-methyl-2-oxobutanoate dehydrogenase, putative / branched-chain alpha-keto acid dehydrogenase E1 alpha subunit, putative | 2-Oxo-3-methylvalerate + H+ + Lipoamide <-> S-(2-Methylbutanoyl)-dihydrolipoamide + CO2 | cytosol | 1.2.4.4 | sta:STHERM_c19760 | -
N-Acetylmuramoyl-Ala amidohydrolase | N-Acetylmuramoyl-Ala + H2O <-> N-Acetyl-D-muramoate + L-Alanine | cytosol | 3.5.1.28 | red:roselon_02060 or bmq:BMQ_3195 or koa:H3L93_04740 or vac:E4Z98_09110 or jeh:EJN90_06415 or roc:HF520_02550 | -
Protein biosynthesis | 0.5 L-Alanine + 0.25 L-Arginine + 0.5 L-Asparagine + 0.5 L-Aspartate + 0.05 L-Cysteine + 0.25 L-Glutamine + 0.5 L-Glutamate + 0.5 Glycine + 0.05 L-Histidine + 0.5 L-Isoleucine + 0.5 L-Leucine + 0.5 L-Lysine + 0.25 L-Methionine + 0.5 L-Phenylalanine + 0.25 L-Proline + 0.5 L-Serine + 0.5 L-Threonine + 0.05 L-Tryptophan + 0.25 L-Tyrosine + 0.5 L-Valine + H2O + 20 ATP -> Protein biosynthesis + 20 ADP + 20 Phosphate | cytosol | - | - | -
Biomass Reaction | 0.4 Protein biosynthesis + 0.15 RNA transcription + 0.05 DNA replication + 0.05 Lipid + 0.2 Cell Wall polymer + 0.2 Cofactor Pool + 20 H2O + 20 ATP -> Biomass + 20 ADP + 20 Phosphate | cytosol | - | - | -
Pled | 2 GTP <-> cdiGMP + 2 PPi + 2 H+ | cytosol | 2.7.7.65 | mbu:Mbur_2108 or mvs:MVIS_3109 or sva:SVA_0957 or mya:MORIYA_0057 or cale:FDN13_13375 or scl:sce2847 or nap:C3L23_05350 or tsv:DSM104635_01549 | -
O3-Acetyl-L-serine acetate-lyase (adding hydrogen sulfide) | H2S2O3 + O-Acetyl-L-serine + trdrd <-> Acetate + Sulfite + H+ + L-Cysteine + trdox | cytosol | 2.5.1.47, 2.5.1.49 | pfla:Pflav_073950 or koa:H3L93_09935 or salo:EF888_15515 | -
acetate:[acyl-carrier-protein] ligase (AMP-forming) | ATP + Acetate + ACP <-> PPi + AMP + H+ + Acetyl-ACP | cytosol | 6.2.1.35 | - | -
Hydrogen Sulfide Nadp Oxidoreductase | 3 H2O + NADP + H2S <-> NADPH + 5 H+ + Sulfite | cytosol | - | sse:Ssed_3767 or rpc:RPC_0660 | -
tRNA containing 5-carboxymethylaminomethyl-2-thiouridine:oxygenoxidoreductase | tRNA containing cnm5s2U + H2O + O2 <-> tRNA containing 5-aminomethyl-2-thiouridine + H2O2 + Glyoxalate | cytosol | 1.5.3.- | aqs:DKK66_00210 | -
S-adenosyl-L-methionine:tRNA 5-methylaminomethyl-2-thiouridinemethyltransferase | tRNA containing 5-aminomethyl-2-thiouridine + S-Adenosyl-L-methionine <-> tRNA containing 5-methylaminomethyl-2-thiouridylate + S-Adenosyl-homocysteine + H+ | cytosol | 2.1.1.61 | aqs:DKK66_00210 | -
precorrin-6Y C5,15-methyltransferase (decarboxylating) | Cobalt-precorrin 6B + 2 S-Adenosyl-L-methionine <-> Cobalt-precorrin 8 + CO2 + 2 S-Adenosyl-homocysteine + H+ | cytosol | 2.1.1.132 | step:IC006_1623 | -
Melibiose Galactohydrolase (Glc-A) | H2O + Melibiose <-> Galactose + ALPHA-D-GLUCOSE | cytosol | - | ami:Amir_3796 | -
2-Propyn-1-al:NAD+ oxidoreductase | 2-Propyn-1-al + H2O + NAD <-> Propynoate + NADH + 2 H+ | cytosol | 1.2.1.3 | koa:H3L93_12910 | -
[enzyme]-S-sulfanylcysteine:tRNA-uridine sulfurtransferase(ATP-hydrolysing) | tRNA uridine + C15812 + ATP <-> tRNA containing s2U + C15811 + PPi + AMP | cytosol | 2.8.1.4 | koa:H3L93_06120 or rxy:Rxyl_1354 | -
Monocarboxylic acid amide amidohydrolase | Monocarboxylic acid amide + H2O <-> NH3 + Carboxylic acid | cytosol | 3.5.1.4 | vei:Veis_0353 or lagg:B0E33_10030 | -
Plastoquinol:oxidized-plastocyanin oxidoreductase | Plastoquinol-9 + 2 Oxidized plastocyanin <-> Plastoquinone A + 2 Reduced plastocyanin + 2 H+ | cytosol | 1.10.9.1 | cyi:CBM981_1275 | -
Plastoquinol:oxidized-plastocyanin oxidoreductase | Plastoquinol-1 + 2 Oxidized plastocyanin <-> Plastoquinone-1 + 2 H+ + 2 Reduced plastocyanin | cytosol | 1.10.9.1 | cyi:CBM981_1275 | -
Histidinol dehydrogenase | H2O + 2 NAD + L-Histidinol <-> 2 NADH + 3 H+ + L-Histidine | cytosol | 1.1.1.23 | koa:H3L93_01710 | -
tRNA-guanine:queuine tRNA-ribosyltransferase | Base Q + tRNA guanine <-> tRNA queuine + Guanine | cytosol | 2.4.2.29 | koa:H3L93_07185 or psf:PSE_3210 | -
2-dehydro-L-idonate:NADP+ 5-oxidoreductase | 2-Dehydro-D-galactonate + NADP <-> 2,5-diketo-D-gluconate + NADPH + H+ | cytosol | 1.1.1.274 | bpt:Bpet2625 or koa:H3L93_00250 or koa:H3L93_12565 | -
UDP-glucose:ditrans,octacis-undecaprenyl-phosphate glucose phosphotransferase | (2Z,6Z,10Z,14Z,18Z,22Z,26Z,30Z,34E,38E)-3,7,11,15,19,23,27,31,35,39,43-undecamethyltetratetraconta-2,6,10,14,18,22,26,30,34,38,42-undecaen-1-yl phosphate + UDP-glucose <-> alpha-D-Glucopyranosyl-diphospho-ditrans,octacis-undecaprenol + UMP | cytosol | 2.7.8.31 | pbor:BSF38_00473 | -
N-acyl-L-homoserine-lactone lactonohydrolase | N-Acyl-L-homoserine lactone + H2O <-> N-Acyl-L-homoserine + H+ | cytosol | 3.1.1.81 | koa:H3L93_01260 | -
4-(phosphonooxy)threonine:NAD oxidoreductase | NAD + 4-(Phosphonooxy)-threonine -> NADH + CO2 + 3-Amino-2-oxopropyl phosphate | cytosol | 1.1.1.262 | rhj:HZY79_12550 or del:DelCs14_4721 | -
Fructokinase | ATP + D-Fructose <-> ADP + H+ + D-fructose-6-phosphate | cytosol | 2.7.1.1, 2.7.1.4 | koa:H3L93_04770 | -
Udp Glucose Nad 6 Oxidoreductase | H2O + NAD + UDP-glucose -> NADH + 4 H+ + UDPglucuronate | cytosol | - | mpd:MCP_0949 | -
Alpha-D-Glucuronate:N-Acetyl-Beta-D-Galactosaminyl-(1->4)-Beta-D-Glucuronosyl-Proteoglycan 3-Beta-Glucuronosyltransferase | N-Acetyl-beta-D-galactosaminyl-(1->4)-beta-D- glucuronosylproteoglycan + UDPglucuronate <-> beta-D-Glucuronosyl-(1->3)-N-acetyl-beta-D-galactosaminyl-(1->4)- beta-D-glucuronosylproteoglycan + UDP | cytosol | 2.4.1.226 | fbl:Fbal_0446 | -
NADH:(quinone-acceptor) oxidoreductase | Vitamin K + NADH + H+ <-> Reduced Vitamin K + NAD | cytosol | 1.6.5.2 | bcz:BCE33L3128 or dat:HRM2_16600 or koa:H3L93_05365 or esj:SJ05684_b55300 or meth:MBMB1_1731 | -
Purine-Nucleoside:Phosphate Ribosyltransferase | Purine + Ribose 1-phosphate -> Nebularine + Phosphate | cytosol | 2.4.2.1 | apv:Apar_0977 or koa:H3L93_03080 | -
Reduced-Riboflavin:Nad+ Oxidoreductase | NADH + 2 H+ + Riboflavin <-> Reduced riboflavin + NAD | cytosol | 1.5.1.30, 1.5.1.41 | lje:BUE77_07795 | -
Fadh2:Nad+ Oxidoreductase | NADH + FAD + H+ <-> NAD + FADH2 | cytosol | 1.5.1.37 | lje:BUE77_07795 | -
Udp-N-Acetyl-D-Galactosamine:D-Glucuronyl-N-Acetyl-1,3-Beta-D-Galactosaminylproteoglycan Beta-1,4-N-Acetylgalactosaminyltransferase | D-Glucuronyl-N-acetyl-1,3-beta-D-galactosaminylproteoglycan + UDP-N-acetyl-D-galactosamine <-> N-Acetyl-beta-D-galactosaminyl-1,4-beta-D-glucuronyl-N-acetyl-1,3- beta-D-galactosaminylproteoglycan + UDP | cytosol | 2.4.1.175 | fbl:Fbal_0446 | -
1.3.1.10-RXN | Acyl-[acyl-carrier protein] + NADP <-> trans-2,3-Dehydroacyl-[acyl-carrier protein] + NADPH + H+ | cytosol | 1.3.1.10, 1.3.1.104, 1.3.1.39 | koa:H3L93_05695 | -
UDP-N-acetyl-D-glucosamine:protein-O-beta-N-acetyl-D-glucosaminyl transferase | [Protein]-L-serine + UDP-N-acetylglucosamine <-> [Protein]-3-O-(N-acetyl-D-glucosaminyl)-L-serine + UDP | cytosol | 2.4.1.255 | hadh:FRZ61_11600 | -
Atp:L-Selenomethione S-Adenosyltransferase | H2O + ATP + Selenomethionine <-> Se-Adenosylselenomethionine + Phosphate + PPi + H+ | cytosol | 2.5.1.6 | koa:H3L93_02920 | -
acetyl-CoA:phosphinothricin N-acetyltransferase | L-2-Amino-4-(hydroxymethylphosphinyl)butanoate + Acetyl-CoA <-> N-Acetylphinothricin + CoA + H+ | cytosol | 2.3.1.183 | sct:SCAT_p1305 | -
rxn03282 | 5beta-Cholestane-3alpha,7alpha,26-triol + NAD <-> NADH + H+ + 3alpha,7alpha-Dihydroxy-5beta-cholestan-26-al | cytosol | 1.1.1.1 | reh:H16_B1699 | -
3alpha,7alpha-Dihydroxy-5beta-cholestan-26-al:NAD+ oxidoreductase | 3alpha,7alpha-Dihydroxy-5beta-cholestan-26-al + H2O + NAD <-> 3alpha,7alpha-Dihydroxy-5beta-cholestanate + NADH + 2 H+ | cytosol | 1.2.1.3 | koa:H3L93_12910 | -
Protein N6 Octanoyl Lysine Sulfur Sulfurtransferase | 2 S + S-Adenosyl-L-methionine + Protein N6-(octanoyl)lysine <-> L-Methionine + H+ + 5'-Deoxyadenosine + Protein N6-(lipoyl)lysine | cytosol | - | koa:H3L93_01505 | -
Cofactor Pool | 0.005 Mn2+ + 0.005 Na+ + 0.005 Ca2+ + 0.005 K+ + 0.005 BIOT + 0.005 PAN + 0.005 Pyridoxol + 0.005 Folate + 0.005 Nicotinamide + 0.005 ABEE + 0.005 Riboflavin + 0.005 Thiamin + 0.005 Co2+ + 0.005 Mg + 0.005 Fe2+ + 0.005 Cl- + 0.005 Acetyl-CoA + 0.0005 CoA + 0.0005 FAD + 0.005 NAD + 0.005 NADH + 0.005 NADP + 0.005 NADPH + 0.005 ATP + 0.005 ADP + 0.5 Phosphate + 0.005 PPi + 0.005 GTP + 0.005 GDP -> Cofactor Pool | cytosol | - | - | -
alcohol dehydrogenase [NAD(P)+] | Fenchyl alcohol + NAD <-> Geranial + NADH + H+ | cytosol | 1.1.1.71 | - | -
Aldehyde Dehydrogenase [Nad(P)+] | H2O + NADP + 2 H+ + Geranial <-> Decanoate + NADPH | cytosol | 1.2.1.5 | - | -
rxn11036 | H2O + ATP + CO2 + Dimethylacryloyl-CoA -> 3-Methylglutaconyl-CoA + ADP + Phosphate + 2 H+ | cytosol | - | - | -
ubiquinol:O2 oxidoreductase | O2 + 2 QH2 <-> 2 H2O + 2 Q | cytosol | 1.10.3.10, 1.10.3.11 | - | -
mevalonate kinase (gtp) | Mevalonic acid + GTP <-> 5-phosphomevalonate + GDP + H+ | cytosol | - | - | -
Nitric Oxide,Nad(P)H:Oxygen Oxidoreductase | NADH-P-OR-NOP + 2 O2 + 2 NO <-> 2 Nitrate + NAD(P)+ + H+ | cytosol | 1.14.12.17 | - | -
4-Aminobenzoate Hydroxylase | O2 + 2 H+ + ABEE + NADH-P-OR-NOP <-> H2O + CO2 + p-Aminophenol + NAD(P)+ | cytosol | 1.14.13.27 | - | -
CDP-Diacylglycerol pyrophostatase (n-C14:0) | CDP-1,2-ditetradecanoylglycerol + H2O <-> CMP + H+ + 1,2-ditetradecanoyl-sn-glycerol 3-phosphate | cytosol | 3.6.1.26 | - | -
Phosphatidate phosphatase (n-C14:0) | 1,2-ditetradecanoyl-sn-glycerol 3-phosphate + H2O <-> 1,2-Diacyl-sn-glycerol ditetradecanoyl + Phosphate + H+ | cytosol | 3.1.3.4 | - | -
myristoyl-UDP-glucosyltransferase (monoglucosyl) | UDP-glucose + 1,2-Diacyl-sn-glycerol ditetradecanoyl <-> UDP + Monoglucosyl-1,2 dimyristoylglycerol | cytosol | - | - | -
Lipid composition | 0.005 Phosphatidylglycerophosphate ditetradecanoyl + 0.005 Phosphatidylglycerophosphate dihexadecanoyl + 0.005 Phosphatidylglycerol dioctadecanoyl + 0.005 Diglucosyl-1,2 dipalmitoylglycerol + 0.005 Diglucosyl-1,2 dimyristoylglycerol + 0.005 Monoglucosyl-1,2 dipalmitoylglycerol + 0.005 Monoglucosyl-1,2 dimyristoylglycerol -> Lipid | cytosol | - | - | -
myristoyl-UDP-glucosyltransferase (diglucosyl) | UDP-glucose + Monoglucosyl-1,2 dimyristoylglycerol <-> UDP + Diglucosyl-1,2 dimyristoylglycerol | cytosol | - | - | -
1-tetradecanoyl-sn-glycerol 3-phosphate O-acyltransferase (n-C14:0) | 1-tetradecanoyl-sn-glycerol 3-phosphate + H+ + Myristoyl-ACP <-> 1,2-ditetradecanoyl-sn-glycerol 3-phosphate + ACP | cytosol | 2.3.1.51 | - | -
glycerol-3-phosphate acyltransferase (C14:0) | Glycerol-3-phosphate + Myristoyl-ACP <-> ACP + 1-tetradecanoyl-sn-glycerol 3-phosphate | cytosol | 2.3.1.15 | - | -
CDP-Diacylglycerol pyrophostatase (n-C16:0) | CDP-1,2-dihexadecanoylglycerol + H2O <-> 1,2-dihexadecanoyl-sn-glycerol 3-phosphate + CMP + H+ | cytosol | 3.6.1.26 | - | -
Phospholipase A1 (phosphatidate, n-C16:0) (periplasm) | H2O + 1,2-dihexadecanoyl-sn-glycerol 3-phosphate <-> 2-hexadecanoyl-sn-glycerol 3-phosphate + H+ + Palmitate | cytosol | 3.1.1.32 | - | -
Lysophospholipase L2 (2-acylglycerophosphotidate, n-C16:0) | H2O + 2-hexadecanoyl-sn-glycerol 3-phosphate <-> 2 H+ + Glycerol-3-phosphate + Palmitate | cytosol | 3.1.1.5 | - | -
Phosphatidylglycerol synthase (n-C16:0) | Glycerol-3-phosphate + CDP-1,2-dihexadecanoylglycerol <-> CMP + Phosphatidylglycerophosphate dihexadecanoyl | cytosol | 2.7.8.5 | - | -
Phosphatidylglycerol synthase (n-C14:0) | Glycerol-3-phosphate + CDP-1,2-ditetradecanoylglycerol <-> CMP + Phosphatidylglycerophosphate ditetradecanoyl | cytosol | 2.7.8.5 | - | -
Lysophospholipase L1 (2-acylglycerophosphotidate, n-C18:0) (periplasm) | H2O + 1-octadecanoyl-sn-glycerol 3-phosphate <-> H+ + Glycerol-3-phosphate + ocdca | cytosol | 3.1.1.5 | - | -
Phospholipase A2 (phosphatidate, n-C18:0) (periplasm) | H2O + 1,2-dioctadecanoyl-sn-glycerol 3-phosphate <-> ocdca + 1-octadecanoyl-sn-glycerol 3-phosphate + 2 H+ | cytosol | 3.1.1.4 | - | -
diacylglycerol kinase (n-C16:0) | 1,2-Diacyl-sn-glycerol dihexadecanoyl + ATP <-> ADP + 1,2-dihexadecanoyl-sn-glycerol 3-phosphate | cytosol | 2.7.1.107 | - | -
Peptidoglycan synthesis | Undecaprenyl-diphospho-N-acetylmuramoyl-(N-acetylglucosamine)-L-alanyl-gamma-D-glutamyl-L-lysyl-D-alanyl-D-alanine + Undecaprenyl-diphospho-N-acetylmuramoyl--N-acetylglucosamine-L-ala-D-glu-meso-2-6-diaminopimeloyl-D-ala-D-ala + 4 ATP + H2O -> generic peptidoglycan (mass) + Bactoprenyl diphosphate + 0.5 D-Alanine + 4 ADP + 4 Phosphate | cytosol | - | - | -
Gram positive cell wall biosynthesis | 0.05 Teichoic acid + 1.5 generic peptidoglycan (mass) -> Cell Wall polymer | cytosol | - | - | -
DNA replication | dATP + 0.5 dCTP + TTP + 0.5 dGTP + 4 ATP + H2O -> DNA replication + 4 ADP + 4 Phosphate + PPi | cytosol | - | - | -
maleylpyruvate hydrolase | Maleylpyruvate + H2O -> Pyruvate + H+ + Fumarate | cytosol | 3.7.1.- | - | -
NAD kinase (dTTP) | NAD + TTP <-> NADP + H+ + dTDP | cytosol | 2.7.1.23 | - | -
RNA transcription | 0.5 CTP + 0.5 UTP + 2 ATP + 0.5 GTP + H2O -> RNA transcription + 2 ADP + 2 Phosphate + PPi | cytosol | - | - | -
Deoxycytidine kinase | ATP + Deoxycytidine -> H+ + dCMP + dGDP | cytosol | 2.7.1.74 | - | -
Fatty acid oxidation (octadecanoate) | 8 NADH + PPi + AMP + 9 Acetyl-CoA + 9 H+ + 8 FADH2 -> 8 H2O + ATP + 8 NAD + 9 CoA + 8 FAD + ocdca | cytosol | - | - | -
CTP:Sedoheptulose 7-phosphate 1-phosphotransferase | CTP + Sedoheptulose7-phosphate <-> H+ + CDP + Sedoheptulose 1,7-bisphosphate | cytosol | 2.7.1.11 | - | -
Teichoic acid biosynthesis | CDPglycerol + N-Acetyl-beta-D-mannosaminyl-1,4-N-acetyl-D- glucosaminyldiphosphoundecaprenol -> CMP + Teichoic acid | cytosol | - | - | -
palmitoyl-UDP-glucosyltransferase (monoglucosyl) | UDP-glucose + 1,2-Diacyl-sn-glycerol dihexadecanoyl <-> UDP + Monoglucosyl-1,2 dipalmitoylglycerol | cytosol | - | - | -
palmitoyl-UDP-glucosyltransferase (diglucosyl) | UDP-glucose + Monoglucosyl-1,2 dipalmitoylglycerol <-> UDP + Diglucosyl-1,2 dipalmitoylglycerol | cytosol | - | - | -
Sodium Pump | H2O [extracellular] + ATP [cytosol] + 2 K+ [extracellular] + 3 Na+ [extracellular] <-> ADP [cytosol] + Phosphate [cytosol] + H+ [cytosol] + 2 K+ [cytosol] + 3 Na+ [cytosol] | several | 3.6.3.9, 7.2.2.l | - | -
Acetyl-Coa Carboxylase (Biotin-Dependent) | Carboxybiotin-carboxyl-carrier protein + Acetyl-CoA <-> Holo-[carboxylase] + Malonyl-CoA | cytosol | 6.4.1.2 | koa:H3L93_04230 or koa:H3L93_12430 | -
B-Ketoacyl Synthetase (Palmitate, N-C16:0) | 14 NADPH + Acetyl-CoA + 20 H+ + 7 Malonyl-CoA -> 6 H2O + 14 NADP + 8 CoA + 7 CO2 + Palmitate | cytosol | - | - | -
biotin carboxylase | ATP + H2CO3 + Holo-[carboxylase] <-> ADP + Phosphate + H+ + Carboxybiotin-carboxyl-carrier protein | cytosol | 6.3.4.14 | koa:H3L93_08705 | -
cardiolipin synthase (periplasmic, n-C18:0) | 2 Phosphatidylglycerol dioctadecanoyl <-> cardiolipin tetraoctadecanoyl + Glycerol | cytosol | - | - | -
cardiolipin hydrolase (periplasm, n-C18:0) | cardiolipin tetraoctadecanoyl + H2O <-> 1,2-dioctadecanoyl-sn-glycerol 3-phosphate + Phosphatidylglycerol dioctadecanoyl | cytosol | - | - | -

Genes: koa:H3L93_12445, aak:AA2016_0761, mro:MROS_1678, koa:H3L93_04975, koa:H3L93_04980, rub:GBA63_11955, llm:llmg_2331, koa:H3L93_00520, ote:Oter_0699, bbat:Bdt_1797, koa:H3L93_04075, lug:FPZ22_04235, rpt:Rpal_0824, brk:CWS35_01960, agv:OJF2_67400, pmob:HG718_01310, sno:Snov_3279, ncv:NCAV_1585, nzl:D0T92_02470, woc:BA177_15550, hhy:Halhy_4875, src:M271_02920, bsol:FSW04_18620, koa:H3L93_03205, thg:TCELL_1277, emi:Emin_1130, koa:H3L93_00685, kst:KSMBR1_2007, koa:H3L93_07435, dat:HRM2_10850, koa:H3L93_11045, koa:H3L93_04855, koa:H3L93_09415, koa:H3L93_02000, red:roselon_02060, bmq:BMQ_3195, koa:H3L93_04740, vac:E4Z98_09110, jeh:EJN90_06415, roc:HF520_02550, mbu:Mbur_2108, mvs:MVIS_3109, sva:SVA_0957, mya:MORIYA_0057, cale:FDN13_13375, scl:sce2847, nap:C3L23_05350, tsv:DSM104635_01549, pfla:Pflav_073950, koa:H3L93_09935, salo:EF888_15515, aqs:DKK66_00210, ami:Amir_3796, koa:H3L93_04230, koa:H3L93_12430, koa:H3L93_12910, koa:H3L93_06120, rxy:Rxyl_1354, vei:Veis_0353, lagg:B0E33_10030, sse:Ssed_3767, rpc:RPC_0660, cyi:CBM981_1275, koa:H3L93_01710, koa:H3L93_07185, psf:PSE_3210, bpt:Bpet2625, koa:H3L93_00250, koa:H3L93_12565, pbor:BSF38_00473, step:IC006_1623, koa:H3L93_01260, rhj:HZY79_12550, del:DelCs14_4721, vdi:Vdis_2275, koa:H3L93_04770, mpd:MCP_0949, bcz:BCE33L3128, dat:HRM2_16600, koa:H3L93_05365, esj:SJ05684_b55300, meth:MBMB1_1731, apv:Apar_0977, koa:H3L93_03080, lje:BUE77_07795, fbl:Fbal_0446, koa:H3L93_07565, koa:H3L93_05695, hadh:FRZ61_11600, koa:H3L93_02920, sct:SCAT_p1305, pbh:AAW51_2467, sta:STHERM_c19760, koa:H3L93_08705, reh:H16_B1699, koa:H3L93_01505